L-lysine degradation via saccharopine pathway in Phainopepla nitens

Class: Amino-acid degradation. Proteins placed by automatic annotation (unreviewed entries).

Sub-pathway: glutaryl-CoA from L-lysine
Step 1 of 6: saccharopine dehydrogenase (NAD(+), L-glutamate-forming) (EC 1.5.1.9); saccharopine dehydrogenase (NADP(+), L-lysine-forming) (EC 1.5.1.8). Genes: Aass (PHANIT_R10351, A0A7L1TTR6)
  L-saccharopine + NAD(+) + H2O = (S)-2-amino-6-oxohexanoate + L-glutamate + NADH + H(+) [RHEA:24520]
  L-saccharopine + NADP(+) + H2O = L-lysine + 2-oxoglutarate + NADPH + H(+) [RHEA:19373]

Not placed at a step:
Other members. Genes: Dlst (PHANIT_R10655, A0A7L1TZ64)
